Organism: Achromobacter insolitus. Proteins placed by automatic annotation (unreviewed entries).

Member: 2-oxopent-4-enoate hydratase (EC 4.2.1.80). Genes: mhpD (LMG6000_06358, A0A6S7FJP4)
  (S)-4-hydroxy-2-oxopentanoate = (2Z)-2-hydroxypenta-2,4-dienoate + H2O [RHEA:22580]

Pathway: 3-phenylpropanoate degradation (aromatic compound metabolism) in Achromobacter insolitus.
